Cell Envelope Biosynthesis in Mycoplasma fermentans M64
Subsystem of EMBL GEMs Mycoplasma fermentans M64, a genome-scale metabolic model of Mycoplasma fermentans M64. It holds 24 reactions and 1 gene.
The model file names no subsystems; reactions are grouped by the subsystem or pathway that their identifiers have in BiGG, VMH, KEGG or MetaCyc, so a group may be only a fragment of its pathway.

reaction | equation | compartment | EC | gene rule | PMID
Acyl-[acyl-carrier-protein] synthetase (n-C14:0) | Acyl carrier protein + ATP + Tetradecanoate (n-C14:0) → AMP + Myristoyl-ACP (n-C14:0ACP) + Diphosphate | cytosol | 6.2.1.20 | - | -
Acyl-[acyl-carrier-protein] synthetase  (n-C18:1) | Acyl carrier protein + ATP + Octadecenoate (n-C18:1) → AMP + Cis-octadec-11-enoyl-[acyl-carrier protein] (n-C18:1) + Diphosphate | cytosol | - | - | -
Acyl-[acyl-carrier-protein] synthetase  (n-C18:0) | Acyl carrier protein + ATP + Octadecanoate (n-C18:0) → AMP + Octadecanoyl-ACP (n-C18:0ACP) + Diphosphate | cytosol | 6.2.1.20 | - | -
Acyl-[acyl-carrier-protein] synthetase  (n-C12:0) | Acyl carrier protein + ATP + Dodecanoate (n-C12:0) → AMP + Dodecanoyl-ACP (n-C12:0ACP) + Diphosphate | cytosol | 6.2.1. | - | -
Fatty-acid-CoA thioesterase (hexadecanoate) | H2O + Palmitoyl-CoA (n-C16:0CoA) → Coenzyme A + H+ + Hexadecanoate (n-C16:0) | cytosol | 3.1.2.22 | - | -
Acyl-[acyl-carrier-protein] synthetase  (n-C16:0) | Acyl carrier protein + ATP + Hexadecanoate (n-C16:0) → AMP + Palmitoyl-ACP (n-C16:0ACP) + Diphosphate | cytosol | 6.2.1.20 | - | -
Fatty-acid-CoA ligase (tetradecenoate transport via vectoral Co-A coupling) | ATP [cytosol] + Coenzyme A [cytosol] + H+ [periplasm] + Tetradecenoate (n-C14:1) [periplasm] → AMP [cytosol] + H+ [cytosol] + Diphosphate [cytosol] + Tetradecenoyl-CoA (n-C14:1CoA) [cytosol] | several | - | - | -
Fatty-acid-CoA thioesterase (tetradecenoate) | H2O + Tetradecenoyl-CoA (n-C14:1CoA) → Coenzyme A + H+ + Tetradecenoate (n-C14:1) | cytosol | - | - | -
Fatty-acid-CoA ligase (hexadecenoate transport via vectoral Co-A coupling) | ATP [cytosol] + Coenzyme A [cytosol] + H+ [periplasm] + Hexadecenoate (n-C16:1) [periplasm] → AMP [cytosol] + H+ [cytosol] + Hexadecenoyl-CoA (n-C16:1CoA) [cytosol] + Diphosphate [cytosol] | several | - | - | -
Fatty-acid-CoA thioesterase (hexadecenoate) | H2O + Hexadecenoyl-CoA (n-C16:1CoA) → Coenzyme A + H+ + Hexadecenoate (n-C16:1) | cytosol | - | - | -
Acyl-[acyl-carrier-protein] synthetase  (n-C16:1) | Acyl carrier protein + ATP + Hexadecenoate (n-C16:1) → AMP + Cis-hexadec-9-enoyl-[acyl-carrier protein] (n-C16:1) + Diphosphate | cytosol | - | - | -
Alpha-D-glucose cytidylyltransferase | CTP + D-Glucose 1-phosphate + H+ ⇌ Diphosphate + CDP-glucose | cytosol | 2.7.7.33 | - | -
CDP glucose 4 6 dehydratase | CDP-glucose → H2O + CDP-4-dehydro-6-deoxy-D-glucose | cytosol | 4.2.1.45 | - | -
CDP 4 dehydro 6 deoxyglucose reductase | H+ + Nicotinamide adenine dinucleotide - reduced + CDP-4-dehydro-6-deoxy-D-glucose → H2O + Nicotinamide adenine dinucleotide + CDP-4-dehydro-3-6-dideoxy-D-glucose | cytosol | - | - | -
CDP abequose synthase | H+ + Nicotinamide adenine dinucleotide - reduced + CDP-4-dehydro-3-6-dideoxy-D-glucose → Nicotinamide adenine dinucleotide + CDP-abequose | cytosol | - | - | -
Glucose-1-phosphate thymidylyltransferase | DTTP + D-Glucose 1-phosphate + H+ → DTDPglucose + Diphosphate | cytosol | 2.7.7.24 | - | -
DTDPglucose 4,6-dehydratase | DTDPglucose → DTDP-4-dehydro-6-deoxy-D-glucose + H2O | cytosol | 4.2.1.46 | - | -
DTDP-4-dehydrorhamnose 3,5-epimerase | DTDP-4-dehydro-6-deoxy-D-glucose → DTDP-4-dehydro-6-deoxy-L-mannose | cytosol | 5.1.3.13 | - | -
DTDP-4-dehydrorhamnose reductase | DTDP-4-dehydro-6-deoxy-L-mannose + H+ + Nicotinamide adenine dinucleotide phosphate - reduced → DTDP-L-rhamnose + Nicotinamide adenine dinucleotide phosphate | cytosol | 1.1.1.133 | - | -
UTP-glucose-1-phosphate uridylyltransferase (irreversible) | D-Glucose 1-phosphate + H+ + UTP → Diphosphate + UDPglucose | cytosol | 2.7.7.9 | WP_013526978.1 | -
Mannose-1-phosphate guanylyltransferase (GDP) | GDP + H+ + D-Mannose 1-phosphate → GDP-D-mannose + Phosphate | cytosol | 2.7.7.22 | - | -
O-antigen Acetyl-Transferase | Acetyl-CoA + Undecaprenyl diphosphate galactose-rhamnose-mannose-abequose → Coenzyme A + Undecaprenyl diphosphate galactose-rhamnose-mannose-abequose-acetyl | cytosol | - | - | -
PBP substrate translocator | Undecaprenyl-diphospho-N-acetylmuramoyl-(N-acetylglucosamine)-L-ala-D-glu-meso-2,6-diaminopimeloyl-D-ala-D-ala [cytosol] ⇌ Undecaprenyl-diphospho-N-acetylmuramoyl-(N-acetylglucosamine)-L-ala-D-glu-meso-2,6-diaminopimeloyl-D-ala-D-ala [extracellular space] | several | - | - | -
Undecaprenyl phosphate transport (external to cytoplasm) | Undecaprenyl phosphate [extracellular space] → Undecaprenyl phosphate [cytosol] | several | - | - | -